# Two-component system - Marinobacter sp. JH2
KEGG pathway marj02020
Organism: Marinobacter sp. JH2 (Prokaryotes > Bacteria > other Gammaproteobacteria > Marinobacter)
The steps and any description are KEGG's general ones. This genome's genes are matched to them by orthology.
Class: Environmental Information Processing > Signal transduction

Two-component signal transduction systems enable bacteria to sense, respond, and adapt to changes in their environment or in their intracellular state. Each two-component system consists of a sensor protein-histidine kinase (HK) and a response regulator (RR). In the prototypical two-component pathway, the sensor HK phosphorylates its own conserved His residue in response to a signal(s) in the environment. Subsequently, the phosphoryl group of HK is transferred onto a specific Asp residue on the RR. The activated RR can then effect changes in cellular physiology, often by regulating gene expression. Two-component pathways thus often enable cells to sense and respond to stimuli by inducing changes in transcription.

Interactions and regulation (reference wiring, genes placed by orthology):
- Key: -> activation, -| inhibition, => induced expression, =| repressed expression, --- binding, -+- dissociation, ..> indirect effect, -/- lost interaction, ... state change.
- Orthophosphate is linked to phoR (relation type not given)
- phoR -> phoB (phosphorylation)
- Nitrate/Nitrite is linked to narX (relation type not given)
- narX -> narL (phosphorylation)
- MARI_20120 [rstB] -> rstA (phosphorylation)
- ompR_1 => degP
- csrA => barA_2
- barA_2 -> gacA/exaE (phosphorylation)
- L-Noradrenaline/L-Adrenaline -> qseC
- qseC -> qseB (phosphorylation)
- qseB => fliC/MARI_04860 [fliC]; fliA; motA group (motA, pomA_1, pomA_2, pomA_3)
- glnD -> MARI_06180 [glnB]
- MARI_06180 [glnB] -> glnL
- glnL -> glnG (phosphorylation)
- glnG => glnA
- Nitrogen is linked to glnL (relation type not given)
- Succinate/(S)-Malate/L-Aspartate is linked to dctB (relation type not given)
- dctB -> dctD (phosphorylation)
- MARI_21860 [pilS] -> the complex of atoC_4 + rpoN (phosphorylation)
- the complex of atoC_4 + rpoN => pilE1/MARI_04270 [pilA]
- L-Noradrenaline/L-Adrenaline is linked to qseC (relation type not given)
- the complex of MARI_29110 [pilJ] + MARI_29090 [chpA] + MARI_29120 [pilI] -> MARI_29140 [pilG]; MARI_29130 [pilH] (phosphorylation)
- the complex of MARI_16200 [cheA] + aer_1 group (aer_1, aer_2, pctB, ctpH, mcpU, mcpP, MARI_05940 [mcp], MARI_07410 [mcp]) + cheW/MARI_16150 [cheW] -> cheY/MARI_27010 [cheY]; cheB1; cheV/MARI_32810 [cheV] (phosphorylation)
- cheB1 -| aer_1 group (demethylation)
- cheR1 -> aer_1 group (methylation)
- MARI_29090 [chpA] -> cheB (phosphorylation)
- cheB -| MARI_29110 [pilJ] (demethylation)
- cheR2 -> MARI_29110 [pilJ] (methylation)
- MARI_24490 [algZ] -> btsR (phosphorylation)
- Oxygen is linked to MARI_25310 [fixL] (relation type not given)
- MARI_25310 [fixL] -> todT (phosphorylation)
- ntrC => atoS
- atoS -> atoC_3 (phosphorylation)
- rpoN => atoS
- MARI_25900 [regB] -> regA (phosphorylation)
- regA => petA; petB; petC; ccoN1; MARI_14740 [ccoO]; MARI_14750 [ccoQ]; ccoP2; MARI_11250 [cydA]; cydB
- rcsC_4 -> MARI_16390 [hptB] (phosphorylation)
- MARI_16390 [hptB] -> MARI_16400 [hsbR] (phosphorylation)
- MARI_16400 [hsbR] -| MARI_16410 [hsbA] (phosphorylation)
- MARI_16410 [hsbA] -| MARI_09270 [flgM]
- MARI_09270 [flgM] -| fliA
- barA_1 -> MARI_16390 [hptB] (phosphorylation)
- rcsC_12 -> MARI_16390 [hptB] (phosphorylation)

Genes:
- phoR (MARI_30530): phosphate regulon sensor protein PhoR [K07636; EC 2.7.13.3]
- phoB (MARI_30540): phosphate regulon transcriptional regulatory protein PhoB [K07657]
- pld (MARI_05730): phospholipase D [K01113; EC 3.1.3.1]
- MARI_30290: hypothetical protein [K02040]
- MARI_31640: hypothetical protein [K02040]
- ompR_1 (MARI_02430): transcriptional regulatory protein OmpR [K07662]
- MARI_20120: hypothetical protein [K07639; EC 2.7.13.3]
- rstA (MARI_20130): transcriptional regulatory protein RstA [K07661]
- degP (MARI_19830): periplasmic serine endoprotease DegP [K04771; EC 3.4.21.107]
- MARI_06260: hypothetical protein [K07796]
- MARI_13490: hypothetical protein [K07796]
- cusB (MARI_13480): cation efflux system protein CusB [K07798]
- cusA (MARI_13470): cation efflux system protein CusA [K07787]
- qseC (MARI_25990): sensor protein QseC [K07645; EC 2.7.13.3]
- qseB (MARI_25980): transcriptional regulatory protein QseB [K07666]
- MARI_04860: hypothetical protein [K02406]
- fliC (MARI_04870): B-type flagellin [K02406]
- fliA (MARI_16230): RNA polymerase sigma factor FliA [K02405]
- motA (MARI_03220): motility protein A [K02556]
- pomA_1 (MARI_16180): chemotaxis protein PomA [K02556]
- pomA_2 (MARI_25820): chemotaxis protein PomA [K02556]
- pomA_3 (MARI_27490): chemotaxis protein PomA [K02556]
- MARI_28310: hypothetical protein [K07793]
- MARI_28300: hypothetical protein [K07794]
- ctaA (MARI_27300): heme A synthase [K02259; EC 1.17.99.9]
- dnaA (MARI_27800): chromosomal replication initiator protein DnaA [K02313]
- ompR_2 (MARI_31110): transcriptional regulatory protein OmpR [K19610]
- MARI_24490: hypothetical protein [K08082; EC 2.7.13.3]
- btsR (MARI_24500): transcriptional regulatory protein BtsR [K08083]
- narX (MARI_00730): nitrate/nitrite sensor protein NarX [K07673; EC 2.7.13.3]
- narL (MARI_00720): nitrate/nitrite response regulator protein NarL [K07684]
- MARI_32490: hypothetical protein [K07675; EC 2.7.13.3]
- barA_2 (MARI_19740): signal transduction histidine-protein kinase BarA [K07678; EC 2.7.13.3]
- gacA (MARI_09400): response regulator GacA [K07689]
- exaE (MARI_32500): transcriptional activator protein ExaE [K07689]
- csrA (MARI_07520): translational regulator CsrA [K03563]
- rcsC_6 (MARI_24400): sensor histidine kinase RcsC [K07679; EC 2.7.13.3]
- MARI_18820: hypothetical protein [K02651]
- MARI_18800: hypothetical protein [K02279]
- MARI_18790: hypothetical protein [K02280]
- MARI_18780: hypothetical protein [K02282]
- MARI_18770: putative conjugal transfer protein [K02283; EC 7.4.2.8]
- MARI_18760: hypothetical protein [K12510]
- MARI_18750: hypothetical protein [K12511]
- MARI_18740: hypothetical protein [K27079]
- MARI_18720: hypothetical protein [K27080]
- glnD (MARI_05140): bifunctional uridylyltransferase/uridylyl-removing enzyme [K00990; EC 2.7.7.59]
- MARI_06180: hypothetical protein [K04751]
- glnL (MARI_22850): sensory histidine kinase/phosphatase NtrB [K07708; EC 2.7.13.3]
- glnG (MARI_22860): DNA-binding transcriptional regulator NtrC [K07712]
- glnA (MARI_22830): glutamine synthetase [K01915; EC 6.3.1.2]
- zraR (MARI_23640): transcriptional regulatory protein ZraR [K07713]
- atoE (MARI_18500): putative short-chain fatty acid transporter [K02106]
- phaA (MARI_00160): acetyl-CoA acetyltransferase [K00626; EC 2.3.1.9]
- thlA_1 (MARI_04090): acetyl-CoA acetyltransferase [K00626; EC 2.3.1.9]
- fadA_1 (MARI_06660): putative acyltransferase [K00626; EC 2.3.1.9]
- fadI (MARI_16790): 3-ketoacyl-CoA thiolase FadI [K00626; EC 2.3.1.9]
- thlA_2 (MARI_18330): acetyl-CoA acetyltransferase [K00626; EC 2.3.1.9]
- bktB (MARI_18360): beta-ketothiolase BktB [K00626; EC 2.3.1.9]
- dctB (MARI_20340): C4-dicarboxylate transport sensor protein DctB [K10125; EC 2.7.13.3]
- dctD (MARI_20330): C4-dicarboxylate transport transcriptional regulatory protein DctD [K10126]
- MARI_21860: hypothetical protein [K02668; EC 2.7.13.3]
- atoC_4 (MARI_21870): regulatory protein AtoC [K02667]
- rpoN (MARI_03900): RNA polymerase sigma-54 factor [K03092]
- pilE1 (MARI_04250): fimbrial protein [K02650]
- MARI_04270: hypothetical protein [K02650]
- cheR1 (MARI_09310): chemotaxis protein methyltransferase 1 [K00575; EC 2.1.1.80]
- MARI_05940: hypothetical protein [K03406]
- MARI_07410: hypothetical protein [K03406]
- pctB (MARI_10960): methyl-accepting chemotaxis protein PctB [K03406]
- ctpH (MARI_18270): methyl-accepting chemotaxis protein CtpH [K03406]
- mcpU (MARI_20970): methyl-accepting chemotaxis protein McpU [K03406]
- mcpP (MARI_25640): methyl-accepting chemotaxis protein McpP [K03406]
- aer_1 (MARI_16960): aerotaxis receptor [K03776]
- aer_2 (MARI_26320): aerotaxis receptor [K03776]
- cheW (MARI_16140): chemotaxis protein CheW [K03408]
- MARI_16150: hypothetical protein [K03408]
- MARI_16200: hypothetical protein [K03407; EC 2.7.13.3]
- cheY (MARI_16220): chemotaxis protein CheY [K03413]
- MARI_27010: hypothetical protein [K03413]
- cheB1 (MARI_16190): chemotaxis response regulator protein-glutamate methylesterase of group 1 operon [K03412; EC 3.1.1.61, 3.5.1.44]
- cheV (MARI_09300): chemotaxis protein CheV [K03415]
- MARI_32810: hypothetical protein [K03415]
- cheR2 (MARI_29100): chemotaxis protein methyltransferase cher2 [K02661]
- MARI_29110: hypothetical protein [K02660]
- MARI_29120: hypothetical protein [K02659]
- MARI_29090: hypothetical protein [K06596]
- MARI_29140: hypothetical protein [K02657]
- MARI_29130: hypothetical protein [K02658]
- cheB (MARI_29080): chemotaxis response regulator protein-glutamate methylesterase [K06597]
- MARI_29070: hypothetical protein [K06598]
- MARI_01830: hypothetical protein [K11688]
- MARI_10780: solute-binding protein [K11688]
- teaA_1 (MARI_11770): ectoine-binding periplasmic protein TeaA [K11688]
- MARI_11890: lactate-binding periplasmic protein [K11688]
- teaA_2 (MARI_25500): ectoine-binding periplasmic protein TeaA [K11688]
- MARI_25630: monocarboxylate 2-oxoacid-binding periplasmic protein [K11688]
- takP (MARI_27170): alpha-keto acid-binding periplasmic protein TakP [K11688]
- MARI_31820: monocarboxylate 2-oxoacid-binding periplasmic protein [K11688]
- MARI_01800: hypothetical protein [K11689]
- MARI_10770: hypothetical protein [K11689]
- uehB (MARI_11750): ectoine/5-hydroxyectoine TRAP transporter small permease protein UehB [K11689]
- MARI_11870: hypothetical protein [K11689]
- teaB (MARI_25510): ectoine TRAP transporter small permease protein TeaB [K11689]
- MARI_27160: hypothetical protein [K11689]
- MARI_31810: hypothetical protein [K11689]
- siaT (MARI_01790): sialic acid TRAP transporter permease protein SiaT [K11690]
- dctM_1 (MARI_10760): C4-dicarboxylate TRAP transporter large permease protein DctM [K11690]
- teaC_1 (MARI_11760): ectoine TRAP transporter large permease protein TeaC [K11690]
- dctM_2 (MARI_11880): C4-dicarboxylate TRAP transporter large permease protein DctM [K11690]
- teaC_2 (MARI_25520): ectoine TRAP transporter large permease protein TeaC [K11690]
- dctM_3 (MARI_27150): C4-dicarboxylate TRAP transporter large permease protein DctM [K11690]
- dctM_4 (MARI_31800): C4-dicarboxylate TRAP transporter large permease protein DctM [K11690]
- MARI_25310: hypothetical protein [K14986; EC 2.7.13.3]
- todT (MARI_17620): response regulator protein TodT [K14987]
- ntrC (MARI_16500): DNA-binding transcriptional regulator NtrC [K10941]
- atoS (MARI_16490): signal transduction histidine-protein kinase AtoS [K10942; EC 2.7.13.3]
- atoC_3 (MARI_16480): regulatory protein AtoC [K10943]
- vfr (MARI_31010): cyclic AMP receptor-like protein [K10914]
- MARI_25900: hypothetical protein [K15011; EC 2.7.13.3]
- regA (MARI_25910): photosynthetic apparatus regulatory protein RegA [K15012]
- petA (MARI_21610): ubiquinol-cytochrome c reductase iron-sulfur subunit [K00411; EC 7.1.1.8]
- petB (MARI_21600): cytochrome b [K00412]
- petC (MARI_21590): ammonia monooxygenase gamma subunit [K00413]
- ccoN1 (MARI_14730): Cbb3-type cytochrome c oxidase subunit CcoN1 [K00404; EC 7.1.1.9]
- MARI_14740: hypothetical protein [K00405]
- MARI_14750: hypothetical protein [K00407]
- ccoP2 (MARI_14760): Cbb3-type cytochrome c oxidase subunit CcoP2 [K00406]
- MARI_11250: hypothetical protein [K00425; EC 7.1.1.7]
- cydB (MARI_11260): cytochrome bd-I ubiquinol oxidase subunit 2 [K00426; EC 7.1.1.7]
- tolC (MARI_22550): outer membrane protein TolC [K12340]
- MARI_04360: hypothetical protein [K01991]
- MARI_13200: hypothetical protein [K01991]
- amsI (MARI_04370): putative low molecular weight protein-tyrosine-phosphatase AmsI [K25307; EC 3.1.3.48]
- yfkJ (MARI_14260): Low molecular weight protein-tyrosine-phosphatase YfkJ [K25307; EC 3.1.3.48]
- wzc (MARI_04380): tyrosine-protein kinase wzc [K16692; EC 2.7.10.3]
- rcsC_4 (MARI_14580): sensor histidine kinase RcsC [K20973; EC 2.7.13.3]
- barA_1 (MARI_10480): signal transduction histidine-protein kinase BarA [K20974; EC 2.7.13.3]
- rcsC_12 (MARI_32430): sensor histidine kinase RcsC [K20975; EC 2.7.13.3]
- MARI_16390: hypothetical protein [K20976]
- MARI_16400: hypothetical protein [K20977]
- MARI_16410: STAS-domain containing protein [K20978]
- MARI_09270: hypothetical protein [K02398]

Compounds on the reference map, across all species:
Oxygen; Orthophosphate; L-Glutamate; D-Glucose; Manganese; Oxaloacetate; Zinc cation; Succinate; L-Aspartate; L-Glutamine; Copper; Nitrite; D-Glucose 6-phosphate; Fumarate; (S)-Malate; Citrate; Acetoacetate; CO; Potassium cation; Nitrate; Hydrogen; Nickel; Magnesium cation; Ubiquinone; Nitric oxide; L-Noradrenaline; Nitrogen; L-Adrenaline; Menaquinone; L-Fucose; Trimethylamine N-oxide; Bacitracin; Tetrathionate; (3R)-3-Hydroxydodecanoyl-[acyl-carrier protein]; 2-Demethylmenaquinone; Fe-enterobactin; Vancomycin; Lead; Polymyxin B; N-(3-(S)-Hydroxybutyryl)homoserine lactone; 3-Hydroxy-palmitic acid methyl ester; Ramoplanin A2; Colistin sulfate; Fe3+; AI-2; 3',5'-Cyclic diGMP; CAI-1; 12-Methyltetradecanoic acid; cis-11-Methyl-2-dodecenoic acid; AIP-1; CSP; AIP-2; AIP-3; AIP-4; AgrD1 peptide

Related pathways:
- Oxidative phosphorylation; Peptidoglycan biosynthesis; Nitrogen metabolism; Bacterial chemotaxis; Flagellar assembly; Bacterial secretion system
